Pathway: Cysteine and methionine metabolism - Citrus sinensis (Valencia orange)
KEGG pathway cit00270
Organism: Citrus sinensis (Valencia orange) (Eukaryotes > Plants > Eudicots > Rue family)
Derived from the reference map by orthology, which does not show that the pathway is active here.
Class: Metabolism > Amino acid metabolism

Cysteine and methionine are sulfur-containing amino acids. Cysteine is synthesized from serine through different pathways in different organism groups. In bacteria and plants, cysteine is converted from serine (via acetylserine) by transfer of hydrogen sulfide. In animals, methionine-derived homocysteine is used as sulfur source and its condensation product with serine (cystathionine) is converted to cysteine. Cysteine is metabolized to pyruvate in multiple routes. Methionine is an essential amino acid, which animals cannot synthesize. In bacteria and plants, methionine is synthesized from aspartate. S-Adenosylmethionine (SAM), synthesized from methionine and ATP, is a methyl group donor in many important transfer reactions including DNA methylation for regulation of gene expression. SAM may also be used to regenerate methionine in the methionine salvage pathway.

[Methionine salvage pathway (module M00034, complete in this genome)]
1) L-Methionine => S-Adenosyl-L-methionine. Orthophosphate + Diphosphate + S-Adenosyl-L-methionine <=> ATP + L-Methionine + H2O (R00177, EC 2.5.1.6). Catalysed by S-adenosylmethionine synthetase: 102607487, 102609114, 102618655, 102622739.
2) S-Adenosyl-L-methionine => S-Adenosylmethioninamine. S-Adenosyl-L-methionine + H+ <=> S-Adenosylmethioninamine + CO2 (R00178, EC 4.1.1.50). Catalysed by S-adenosylmethionine decarboxylase: SAMDC (102578065), 102608436, 102621523, 102625258.
3) S-Adenosylmethioninamine => 5'-Methylthioadenosine. S-Adenosylmethioninamine + Putrescine <=> 5'-Methylthioadenosine + Spermidine (R01920, EC 2.5.1.16). Catalysed by spermidine synthase: 102607262, 102621922, 102628833.
4) 5'-Methylthioadenosine => 5-Methylthio-D-ribose. 5'-Methylthioadenosine + H2O <=> Adenine + 5-Methylthio-D-ribose (R01401, EC 3.2.2.16). Catalysed by 5'-methylthioadenosine nucleosidase: 102629213.
5) 5-Methylthio-D-ribose => S-Methyl-5-thio-D-ribose 1-phosphate. ATP + 5-Methylthio-D-ribose <=> ADP + S-Methyl-5-thio-D-ribose 1-phosphate (R04143, EC 2.7.1.100). Catalysed by 5-methylthioribose kinase: 102629613.
6) S-Methyl-5-thio-D-ribose 1-phosphate <=> S-Methyl-5-thio-D-ribulose 1-phosphate (R04420, EC 5.3.1.23). Catalysed by methylthioribose-1-phosphate isomerase: 102610062.
7) S-Methyl-5-thio-D-ribulose 1-phosphate => 2,3-Diketo-5-methylthiopentyl-1-phosphate. S-Methyl-5-thio-D-ribulose 1-phosphate <=> 2,3-Diketo-5-methylthiopentyl-1-phosphate + H2O (R07392, EC 4.2.1.109). Catalysed by methylthioribulose 1-phosphate dehydratase / enolase-phosphatase E1: 102631398.
8) 2,3-Diketo-5-methylthiopentyl-1-phosphate => 2-Hydroxy-3-keto-5-methylthiopentenyl-1-phosphate. Reaction R07393. No gene is listed for this step.
9) 2-Hydroxy-3-keto-5-methylthiopentenyl-1-phosphate => 1,2-Dihydroxy-5-(methylthio)pent-1-en-3-one. Reaction R07394. No gene is listed for this step.
Alternative to steps 8-9: 2,3-Diketo-5-methylthiopentyl-1-phosphate => 1,2-Dihydroxy-5-(methylthio)pent-1-en-3-one. 2,3-Diketo-5-methylthiopentyl-1-phosphate + H2O <=> 1,2-Dihydroxy-5-(methylthio)pent-1-en-3-one + Orthophosphate (R07395, EC 3.1.3.77). Catalysed by methylthioribulose 1-phosphate dehydratase / enolase-phosphatase E1: 102631398.
10) 1,2-Dihydroxy-5-(methylthio)pent-1-en-3-one => 4-Methylthio-2-oxobutanoic acid. 1,2-Dihydroxy-5-(methylthio)pent-1-en-3-one + Oxygen <=> 4-Methylthio-2-oxobutanoic acid + Formate (R07364, EC 1.13.11.54). Catalysed by 1,2-dihydroxy-3-keto-5-methylthiopentene dioxygenase: 102624829, 102625112.
11) 4-Methylthio-2-oxobutanoic acid => L-Methionine. 4-Methylthio-2-oxobutanoic acid + L-Glutamate <=> L-Methionine + 2-Oxoglutarate (R07396, EC 2.6.1.5). Catalysed by tyrosine aminotransferase: 102611153, 102612119, 102612421, 102612722, 102617885, 102619270. Alternatively: L-Glutamine + 4-Methylthio-2-oxobutanoic acid <=> 2-Oxoglutaramate + L-Methionine (R12507, EC 2.6.1.117). Catalysed by L-glutamine---4-(methylsulfanyl)-2-oxobutanoate aminotransferase: 102621176.

[Methionine biosynthesis, aspartate => homoserine => methionine (module M00017, complete in this genome)]
1) L-Aspartate => 4-Phospho-L-aspartate. ATP + L-Aspartate <=> ADP + 4-Phospho-L-aspartate (R00480, EC 2.7.2.4). Catalysed by aspartate kinase: 102620870; bifunctional aspartokinase / homoserine dehydrogenase 1: 102628536.
2) 4-Phospho-L-aspartate => L-Aspartate 4-semialdehyde. L-Aspartate 4-semialdehyde + Orthophosphate + NADP+ <=> 4-Phospho-L-aspartate + NADPH + H+ (R02291, EC 1.2.1.11). Catalysed by aspartate-semialdehyde dehydrogenase: 102608194.
3) L-Aspartate 4-semialdehyde <=> L-Homoserine. L-Homoserine + NAD+ <=> L-Aspartate 4-semialdehyde + NADH + H+ (R01773, EC 1.1.1.3). Catalysed by bifunctional aspartokinase / homoserine dehydrogenase 1: 102628536. Alternatively: L-Homoserine + NADP+ <=> L-Aspartate 4-semialdehyde + NADPH + H+ (R01775, EC 1.1.1.3). Catalysed by bifunctional aspartokinase / homoserine dehydrogenase 1: 102628536.
4) L-Homoserine <=> O-Succinyl-L-homoserine. Reaction R01777. No gene is listed for this step.
5) O-Succinyl-L-homoserine => L-Cystathionine. Reaction R03260. No gene is listed for this step.
6) From the product of step 3: L-Homoserine => O-Phospho-L-homoserine. ATP + L-Homoserine <=> ADP + O-Phospho-L-homoserine (R01771, EC 2.7.1.39). Catalysed by homoserine kinase: 102624909.
7) O-Phospho-L-homoserine => L-Cystathionine. O-Phospho-L-homoserine + L-Cysteine <=> L-Cystathionine + Orthophosphate (R13363, EC 2.5.1.160). Catalysed by plant cystathionine gamma-synthase: 102621879.
8) L-Cystathionine => L-Homocysteine. L-Cystathionine + H2O <=> L-Homocysteine + Ammonia + Pyruvate (R01286, EC 4.4.1.13). Catalysed by cysteine-S-conjugate beta-lyase: 102608399.
9) L-Homocysteine => L-Methionine. 5-Methyltetrahydropteroyltri-L-glutamate + L-Homocysteine <=> Tetrahydropteroyltri-L-glutamate + L-Methionine (R04405, EC 2.1.1.14). Catalysed by 5-methyltetrahydropteroyltriglutamate--homocysteine methyltransferase: 102606650, 102616845, 102631249.

[Ethylene biosynthesis, methionine => ethylene (module M00368, complete in this genome)]
1) L-Methionine => S-Adenosyl-L-methionine. Reaction R00177 (102607487, 102609114, 102618655, 102622739), as in step 1 of module M00034.
2) S-Adenosyl-L-methionine => 1-Aminocyclopropane-1-carboxylate. S-Adenosyl-L-methionine <=> 1-Aminocyclopropane-1-carboxylate + 5'-Methylthioadenosine (R00179, EC 4.4.1.14). Catalysed by 1-aminocyclopropane-1-carboxylate synthase: 102611477, 102612741, 102614668; 1-aminocyclopropane-1-carboxylate synthase 1/2/6: acs1 (102614629), acs-1 (102621630), 127901526.
3) 1-Aminocyclopropane-1-carboxylate => Ethylene. 1-Aminocyclopropane-1-carboxylate + Ascorbate + Oxygen <=> Ethylene + Cyanide ion + Dehydroascorbate + CO2 + 2 H2O (R07214, EC 1.14.17.4). Catalysed by aminocyclopropanecarboxylate oxidase: aco-1 (102577997), 102609002, 102611528, 102622142.

[Cysteine biosynthesis, serine => cysteine (module M00021, complete in this genome)]
1) L-Serine <=> O-Acetyl-L-serine. L-Serine + Acetyl-CoA <=> O-Acetyl-L-serine + CoA (R00586, EC 2.3.1.30). Catalysed by serine O-acetyltransferase: 102615316, 102622152.
2) O-Acetyl-L-serine + Hydrogen sulfide => L-Cysteine. O-Acetyl-L-serine + Hydrogen sulfide <=> L-Cysteine + Acetate (R00897, EC 2.5.1.47). Catalysed by cysteine synthase: 102610473, 102610969, 102611272, 102611751, 102612435, 102612737, 102625983, 102630395; L-3-cyanoalanine synthase/ cysteine synthase: 102609716, 127901209.

[Methionine degradation (module M00035, partly present)]
1) L-Methionine => S-Adenosyl-L-methionine. Reaction R00177 (102607487, 102609114, 102618655, 102622739), as in step 1 of module M00034.
2) S-Adenosyl-L-methionine => S-Adenosyl-L-homocysteine. S-Adenosyl-L-methionine + DNA cytosine <=> S-Adenosyl-L-homocysteine + 5-Methylcytosine in DNA (R04858, EC 2.1.1.37). Catalysed by DNA (cytosine-5)-methyltransferase 1: 102609368, 102616428, 102617543, 102618592; DNA (cytosine-5)-methyltransferase 3: 102607628.
3) S-Adenosyl-L-homocysteine => L-Homocysteine. S-Adenosyl-L-homocysteine + H2O <=> Adenosine + L-Homocysteine (R00192, EC 3.13.2.1). Catalysed by adenosylhomocysteinase: 102617645.
4) L-Serine + L-Homocysteine => L-Cystathionine. Reaction R01290. No gene is listed for this step.

[Further reactions]
L-Methionine => Methanethiol. L-Methionine + H2O <=> Methanethiol + Ammonia + 2-Oxobutanoate (R00654, EC 4.4.1.11). Catalysed by methionine-gamma-lyase: 102609475.
L-Methionine => 4-Methylthio-2-oxobutanoic acid. L-Methionine + Indolepyruvate <=> 4-Methylthio-2-oxobutanoic acid + L-Tryptophan (R12055, EC 2.6.1.-). Catalysed by aromatic aminotransferase: 102629708.
S-Adenosyl-L-methionine => Nicotianamine + 5'-Methylthioadenosine. 3 S-Adenosyl-L-methionine <=> 3 5'-Methylthioadenosine + Nicotianamine (R00075, EC 2.5.1.43). Catalysed by nicotianamine synthase: 102608515, 102609096, 102609958, 102621359.
1,2-Dihydroxy-5-(methylthio)pent-1-en-3-one => 3-(Methylthio)propanoate. 1,2-Dihydroxy-5-(methylthio)pent-1-en-3-one + Oxygen <=> 3-(Methylthio)propanoate + Formate + CO (R07363, EC 1.13.11.53). Catalysed by 1,2-dihydroxy-3-keto-5-methylthiopentene dioxygenase: 102624829, 102625112.
L-Homocysteine => L-Methionine. S-Methyl-L-methionine + L-Homocysteine <=> 2 L-Methionine (R11063, EC 2.1.1.10). Catalysed by homocysteine S-methyltransferase: 102614076, 102618286, 102628438.
2-Oxobutanoate <=> (S)-2-Aminobutanoate. (S)-2-Aminobutanoate + 2-Oxoglutarate <=> 2-Oxobutanoate + L-Glutamate (R10991, EC 2.6.1.42). Catalysed by branched-chain amino acid aminotransferase: 102614136, 102614378, 102614611, 102627781, 102628273, 102628935.
(S)-2-Aminobutanoate => gamma-L-Glutamyl-L-2-aminobutyrate. ATP + L-Glutamate + (S)-2-Aminobutanoate <=> ADP + Orthophosphate + gamma-L-Glutamyl-L-2-aminobutyrate (R10993, EC 6.3.2.2). Catalysed by glutamate---cysteine ligase: 102610891.
gamma-L-Glutamyl-L-2-aminobutyrate => Ophthalmate. ATP + gamma-L-Glutamyl-L-2-aminobutyrate + Glycine <=> ADP + Orthophosphate + Ophthalmate (R10994, EC 6.3.2.3). Catalysed by glutathione synthase: 102626171.
2-Oxobutanoate <=> (S)-2-Aminobutanoate. L-Alanine + 2-Oxobutanoate <=> Pyruvate + (S)-2-Aminobutanoate (R10992, EC 2.6.1.44). Catalysed by alanine-glyoxylate transaminase / (R)-3-amino-2-methylpropionate-pyruvate transaminase: 102615236, 102618447.
L-Cysteine <=> Pyruvate. L-Cysteine + H2O <=> Hydrogen sulfide + Pyruvate + Ammonia (R00782, EC 4.4.1.13, 4.4.1.28). Catalysed by cysteine-S-conjugate beta-lyase: 102608399; L-cysteine desulfhydrase: 102626410, 102628307.
3-Sulfino-L-alanine => 3-Sulfinylpyruvate. 3-Sulfino-L-alanine + 2-Oxoglutarate <=> 3-Sulfinylpyruvate + L-Glutamate (R02619, EC 2.6.1.1). Catalysed by aspartate aminotransferase, chloroplastic: 102617301; aspartate aminotransferase, cytoplasmic: 102620904, 102621670, 102622558; aspartate aminotransferase, mitochondrial: 102617696, 102625863.
Mercaptopyruvate => 3-Mercaptolactate. 3-Mercaptolactate + NAD+ <=> Mercaptopyruvate + NADH + H+ (R03104, EC 1.1.1.27). Catalysed by L-lactate dehydrogenase: 102614633.
Mercaptopyruvate => Pyruvate. Mercaptopyruvate + Thioredoxin <=> Hydrogen sulfide + Pyruvate + Thioredoxin disulfide (R03105, EC 2.8.1.2). Catalysed by thiosulfate/3-mercaptopyruvate sulfurtransferase: 102624877.
L-Cysteine <=> Mercaptopyruvate. L-Cysteine + 2-Oxoglutarate <=> Mercaptopyruvate + Glutamate (R00896, EC 2.6.1.1). Catalysed by aspartate aminotransferase, chloroplastic: 102617301; aspartate aminotransferase, cytoplasmic: 102620904, 102621670, 102622558; aspartate aminotransferase, mitochondrial: 102617696, 102625863.
L-Cysteate <=> 3-Sulfopyruvate. L-Cysteate + 2-Oxoglutarate <=> 3-Sulfopyruvate + L-Glutamate (R02433, EC 2.6.1.1). Catalysed by aspartate aminotransferase, chloroplastic: 102617301; aspartate aminotransferase, cytoplasmic: 102620904, 102621670, 102622558; aspartate aminotransferase, mitochondrial: 102617696, 102625863.
D-Cysteine => Pyruvate. D-Cysteine + H2O <=> Hydrogen sulfide + Ammonia + Pyruvate (R01874, EC 4.4.1.15). Catalysed by D-cysteine desulfhydrase: 102611683, 102626421.
L-Cystine => Thiocysteine. L-Cystine + H2O <=> Pyruvate + Ammonia + Thiocysteine (R02408, EC 4.4.1.13). Catalysed by cysteine-S-conjugate beta-lyase: 102608399.
O-Phospho-L-serine <=> 3-Phosphonooxypyruvate. O-Phospho-L-serine + 2-Oxoglutarate <=> 3-Phosphonooxypyruvate + L-Glutamate (R04173, EC 2.6.1.52). Catalysed by phosphoserine aminotransferase: 102627208.
3-Phosphonooxypyruvate <=> 3-Phospho-D-glycerate. 3-Phospho-D-glycerate + NAD+ <=> 3-Phosphonooxypyruvate + NADH + H+ (R01513, EC 1.1.1.95). Catalysed by D-3-phosphoglycerate dehydrogenase / 2-oxoglutarate reductase: 102609596, 102621273, 102626787.
O-Phospho-L-serine => L-Cysteine. O-Phospho-L-serine + Hydrogen sulfide <=> L-Cysteine + Orthophosphate (R07274, EC 2.5.1.47). Catalysed by cysteine synthase: 102610473, 102610969, 102611272, 102611751, 102612435, 102612737, 102625983, 102630395.
O-Acetyl-L-serine => S-Sulfo-L-cysteine. O-Acetyl-L-serine + Thiosulfate <=> S-Sulfo-L-cysteine + Acetate (R03132, EC 2.5.1.144). Catalysed by S-sulfo-L-cysteine synthase (O-acetyl-L-serine-dependent): 102611226.
(2R)-3-Sulfolactate <=> 3-Sulfopyruvate. (2R)-3-Sulfolactate + NAD+ <=> 3-Sulfopyruvate + NADH + H+ (R07136, EC 1.1.1.37). Catalysed by malate dehydrogenase: 102577998, 102615934; malate dehydrogenase: 102608370, 102617795, 102622394, 102628532.

[Compounds on the reference map, across all species]
S-Adenosyl-L-methionine; S-Adenosyl-L-homocysteine; Pyruvate; L-Alanine; L-Aspartate; Glutathione; Sulfate; L-Serine; L-Methionine; Sulfite; L-Cysteine; 2-Oxobutanoate; L-Homocysteine; 5'-Methylthioadenosine; 3-Phospho-D-glycerate; L-Homoserine; Hydrogen sulfide; Methanethiol; L-Aspartate 4-semialdehyde; L-Cystine; L-Cysteate; 3-Sulfino-L-alanine; D-Cysteine; Mercaptopyruvate; O-Acetyl-L-serine; O-Phospho-L-serine; O-Acetyl-L-homoserine; O-Phospho-L-homoserine; O-Succinyl-L-homoserine; S-Adenosylmethioninamine; 4-Methylthio-2-oxobutanoic acid; 1-Aminocyclopropane-1-carboxylate; L-Homocystine; Thiocysteine; Dehydroalanine; L-Cystathionine; (S)-2-Aminobutanoate; L-Methionine S-oxide; 4-Phospho-L-aspartate; 5-Methylthio-D-ribose; N-Formylmethionine; 3-Phosphonooxypyruvate; S-Inosyl-L-homocysteine; S-Ribosyl-L-homocysteine; S-Methyl-5-thio-D-ribose 1-phosphate; S-Methyl-5-thio-D-ribulose 1-phosphate; Nicotianamine; Aminoacyl-L-methionine; S-Glutathionyl-L-cysteine; 3-Sulfinylpyruvate; 3-Sulfopyruvate; 3-Mercaptolactate; S-Sulfo-L-cysteine; Ethylene; 3-(Methylthio)propanoate; Sulfur dioxide; 1-Deoxy-D-xylulose 5-phosphate; HSO3-; (S)-3-Sulfolactate; (2R)-3-Sulfolactate; 1,2-Dihydroxy-5-(methylthio)pent-1-en-3-one; 2,3-Diketo-5-methylthiopentyl-1-phosphate; 2-Hydroxy-3-keto-5-methylthiopentenyl-1-phosphate; N-Acyl-L-homoserine lactone; 5'-S-Methyl-5'-thioinosine; gamma-L-Glutamyl-L-2-aminobutyrate; Ophthalmate; S-Methyl-1-thio-D-xylulose 5-phosphate

[Modules complete in this genome]
Cysteine biosynthesis, serine => cysteine (M00021)
Ethylene biosynthesis, methionine => ethylene (M00368)
Methionine salvage pathway (M00034)
Methionine biosynthesis, aspartate => homoserine => methionine (M00017)

[Related pathways]
Glycolysis / Gluconeogenesis; Alanine, aspartate and glutamate metabolism; Glycine, serine and threonine metabolism; Valine, leucine and isoleucine biosynthesis; Taurine and hypotaurine metabolism; Glutathione metabolism; Pyruvate metabolism; Propanoate metabolism; Pantothenate and CoA biosynthesis; Terpenoid backbone biosynthesis; Sulfur metabolism
